# Cobalamin transport and metabolism - Microcaecilia unicolor
KEGG pathway muo04980
Organism: Microcaecilia unicolor (Eukaryotes > Animals > Amphibians > Gymnophiona)
The steps and any description are KEGG's general ones. This genome's genes are matched to them by orthology.
Class: Organismal Systems > Digestive system

Interactions and regulation (reference wiring, genes placed by orthology)
  Key: -> activation, -| inhibition, => induced expression, =| repressed expression, --- binding, -+- dissociation, ..> indirect effect, -/- lost interaction, ... state change.
  115460552 [TCN1] --- Cyanocobalamin/Methylcobalamin/Cobamide coenzyme
  ZNF143/ZNF76 --- HCFC1
  ZNF143/ZNF76 is linked to THAP11 (relation type not given)
  HCFC1 => MMACHC
  MMAB -> Cob(II)alamin (binding/association)
  Cobamide coenzyme -> MMUT
  Cobamide coenzyme --- MMAA
  MMAA --- MMUT
  115460551 [CBLIF] --- Cyanocobalamin/Methylcobalamin/Cobamide coenzyme
  TCN2 --- Cyanocobalamin/Methylcobalamin/Cobamide coenzyme
  TCN2 -+- Cyanocobalamin/Methylcobalamin/Cobamide coenzyme
  Hydroxocobalamin/Cyanocobalamin/Methylcobalamin -> MMACHC (binding/association)
  Cob(II)alamin --- MMADHC
  Cob(II)alamin -> MMADHC (binding/association)
  MMADHC ... Cob(II)alamin
  [Methionine synthase]-cob(II)alamin -> MTRR (binding/association)

Genes
  MTR (115465787): LOW QUALITY PROTEIN: methionine synthase [K00548; EC 2.1.1.13]
  MTRR (115471629): methionine synthase reductase [K00597; EC 1.16.1.8]
  MMAB (115481062): corrinoid adenosyltransferase isoform X1 [K00798; EC 2.5.1.17]
  MMUT (115467076): methylmalonyl-CoA mutase, mitochondrial [K01847; EC 5.4.99.2]
  ABCD4 (115477687): ATP-binding cassette sub-family D member 4 isoform X1 [K05678; EC 7.6.2.8]
  MMAA (115461675): GTPase [K07588; EC 3.6.5.-]
  PRDX1 (115471614): peroxiredoxin-1 [K13279; EC 1.11.1.24]
  115460551: gastric intrinsic factor [K14615]
  LMBRD1 (115464810): LMBR1 domain-containing protein 1 [K14617]
  MMACHC (115471973): methylmalonic aciduria and homocystinuria type C protein [K14618; EC 1.16.1.6, 2.5.1.151]
  TCN2 (115479631): transcobalamin-2 [K14619]
  HCFC1 (115462014): LOW QUALITY PROTEIN: host cell factor 1 [K14966]
  ZNF143 (115468887): zinc finger protein 143/76 [K20828]
  ZNF76 (115481740): zinc finger protein 143/76 [K20828]
  THAP11 (115471223): THAP domain-containing protein 11 [K23211]
  115460552: transcobalamin-1 [K25741]
  MMADHC (115474048): cobalamin trafficking protein CblD [K26006]
